Galactose metabolism - Pseudomonas oryziphila
KEGG pathway pory00052
Organism: Pseudomonas oryziphila (Prokaryotes > Bacteria > other Gammaproteobacteria > Pseudomonas)
Derived from the reference map by orthology, which does not show that the pathway is active here.
Class: Metabolism > Carbohydrate metabolism

Galactose degradation, Leloir pathway, galactose => alpha-D-glucose-1P (module M00632, partly present)
Step 1: D-Galactose <=> alpha-D-Galactose (R10619, EC 5.1.3.3). Catalysed by aldose 1-epimerase: EJA05_06475.
Step 2: alpha-D-Galactose => alpha-D-Galactose 1-phosphate. Reaction R01092. No gene is listed for this step.
Step 3: alpha-D-Galactose 1-phosphate + UDP-glucose <=> UDP-alpha-D-galactose + D-Glucose 1-phosphate. Reaction R00955. No gene is listed for this step.
Step 4: UDP-alpha-D-galactose <=> UDP-glucose. UDP-glucose <=> UDP-alpha-D-galactose (R00291, EC 5.1.3.2). Catalysed by UDP-glucose 4-epimerase: EJA05_02995, galE (EJA05_12720).

Further reactions
- alpha-D-Glucose <=> alpha-D-Glucose 6-phosphate. ATP + alpha-D-Glucose <=> ADP + alpha-D-Glucose 6-phosphate (R01786, EC 2.7.1.2). Catalysed by glucokinase: EJA05_22510.
- D-Glucose 1-phosphate <=> UDP-glucose. UTP + D-Glucose 1-phosphate <=> Diphosphate + UDP-glucose (R00289, EC 2.7.7.9). Catalysed by UTP--glucose-1-phosphate uridylyltransferase: galU (EJA05_18575).
- D-Glucose 1-phosphate <=> alpha-D-Glucose 6-phosphate (R00959, EC 5.4.2.2). Catalysed by phosphoglucomutase: EJA05_15020; phosphomannomutase / phosphoglucomutase: EJA05_27510.
